Lipopolysaccharide Biosynthesis / Recycling in Gemella bergeriae ATCC 700627
Subsystem of EMBL GEMs Gemella bergeriae ATCC 700627, a genome-scale metabolic model of Gemella bergeriae ATCC 700627. It holds 4 reactions.
The model file names no subsystems; reactions are grouped by the subsystem or pathway that their identifiers have in BiGG, VMH, KEGG or MetaCyc, so a group may be only a fragment of its pathway.

1. Galactosyltransferase LPS O antigen biosynthesis
   Undecaprenyl phosphate + UDPgalactose → UMP + Undecaprenyl-diphosphate-galactose  (cytosol)

2. Rhamnosyl transferase LPS O antigen biosynthesis
   DTDP-L-rhamnose + Undecaprenyl-diphosphate-galactose → DTDP + H+ + Undecaprenyl-diphosphate-galactose-rhamnose  (cytosol)

3. Mannosyl transferase LPS O antigen biosynthesis
   GDP-D-mannose + Undecaprenyl-diphosphate-galactose-rhamnose → GDP + H+ + Undecaprenyl-diphosphate-galactose-rhamnose-mannose  (cytosol)

4. Abequosyl transferase LPS O antigen biosynthesis
   Undecaprenyl-diphosphate-galactose-rhamnose-mannose + CDP-abequose → CDP + H+ + Undecaprenyl diphosphate galactose-rhamnose-mannose-abequose  (cytosol)